Organism: Rivihabitans pingtungensis. Proteins placed by automatic annotation (unreviewed entries).

Sub-pathway: thiamine phosphate from 4-amino-2-methyl-5-diphosphomethylpyrimidine and 4-methyl-5-(2-phosphoethyl)-thiazole
Step 1 of 1: thiamine phosphate synthase (EC 2.5.1.3). Genes: thiE (DFR34_10868, A0A318LBV0)
  2-[(2R,5Z)-2-carboxy-4-methylthiazol-5(2H)-ylidene]ethyl phosphate + 4-amino-2-methyl-5-(diphosphooxymethyl)pyrimidine + 2 H(+) = thiamine phosphate + CO2 + diphosphate [RHEA:47844]
  4-methyl-5-(2-phosphooxyethyl)-thiazole + 4-amino-2-methyl-5-(diphosphooxymethyl)pyrimidine + H(+) = thiamine phosphate + diphosphate [RHEA:22328]
  2-(2-carboxy-4-methylthiazol-5-yl)ethyl phosphate + 4-amino-2-methyl-5-(diphosphooxymethyl)pyrimidine + 2 H(+) = thiamine phosphate + CO2 + diphosphate [RHEA:47848]

Sub-pathway: thiamine diphosphate from thiamine phosphate
Step 1 of 1: thiamine-phosphate kinase (EC 2.7.4.16). Genes: thiL (DFR34_11432, A0A318KQE5)
  thiamine phosphate + ATP = thiamine diphosphate + ADP [RHEA:15913]

Not placed at a step:
Member: phosphomethylpyrimidine synthase (EC 4.1.99.17). Genes: thiC (DFR34_10882, A0A318KNJ6)
  5-amino-1-(5-phospho-beta-D-ribosyl)imidazole + S-adenosyl-L-methionine = 4-amino-2-methyl-5-(phosphooxymethyl)pyrimidine + CO + 5'-deoxyadenosine + formate + L-methionine + 3 H(+) [RHEA:24840]
Member: thiazole synthase (EC 2.8.1.10). Genes: thiG (DFR34_10221, A0A318KZV1)
  [ThiS sulfur-carrier protein]-C-terminal-Gly-aminoethanethioate + 2-iminoacetate + 1-deoxy-D-xylulose 5-phosphate = [ThiS sulfur-carrier protein]-C-terminal Gly-Gly + 2-[(2R,5Z)-2-carboxy-4-methylthiazol-5(2H)-ylidene]ethyl phosphate + 2 H2O + H(+) [RHEA:26297]
Other members. Genes: DFR34_10867 (A0A318KU08)

Pathway: thiamine diphosphate biosynthesis (cofactor biosynthesis) in Rivihabitans pingtungensis.
